Organism: Rattus norvegicus (translated from human by orthology)
Evidence: text mining, prediction, high-throughput screens or automatic expansion of pathway diagrams; not curated as such by hand

Text-mined or predicted regulation:
Transcription factors without a cited paper, each regulates transcription of [this gene product]: A0A8I5ZMQ8, Esr1, Fos, Foxa1, Gata3, Hnf4a, Tfap2c [PAZAR, DoRothEA confidence D]

Target: Slc19a3
Identifier: A0A0G2K171